Carbon fixation pathways in prokaryotes - Acetobacterium wieringae
KEGG pathway awi00720
Organism: Acetobacterium wieringae (Prokaryotes > Bacteria > Clostridia > Acetobacterium)
The steps and any description are KEGG's general ones. This genome's genes are matched to them by orthology.
Only part of this genome's gene assignments is listed here.
Class: Metabolism > Energy metabolism

## Reductive acetyl-CoA pathway (Wood-Ljungdahl pathway) (module M00377, complete in this genome)
1. CO2 => CO. CO + H2O + 2 Oxidized ferredoxin <=> CO2 + 2 Reduced ferredoxin + 2 H+ (R07157, EC 1.2.7.4). Catalysed by anaerobic carbon-monoxide dehydrogenase iron sulfur subunit: CHL1_001820; anaerobic carbon-monoxide dehydrogenase catalytic subunit: cooS (CHL1_001821), cooS (CHL1_002703).
2. From the substrate of step 1: CO2 => Formate. Formate + NADP+ <=> CO2 + NADPH + H+ (R00134, EC 1.17.1.10). Catalysed by formate dehydrogenase (NADP+) alpha subunit: fdhF (CHL1_000121).
3. Formate + Tetrahydrofolate => 10-Formyltetrahydrofolate. Tetrahydrofolate + Formate + ATP <=> ADP + Orthophosphate + 10-Formyltetrahydrofolate (R00943, EC 6.3.4.3). Catalysed by formate--tetrahydrofolate ligase: CHL1_001173, CHL1_002363, CHL1_002849, CHL1_002953.
4. 10-Formyltetrahydrofolate => 5,10-Methenyltetrahydrofolate. 5,10-Methenyltetrahydrofolate + H2O <=> 10-Formyltetrahydrofolate + H+ (R01655, EC 3.5.4.9). Catalysed by methylenetetrahydrofolate dehydrogenase (NADP+) / methenyltetrahydrofolate cyclohydrolase: CHL1_002847; methenyltetrahydrofolate cyclohydrolase: CHL1_002848.
5. 5,10-Methenyltetrahydrofolate => 5,10-Methylenetetrahydrofolate. 5,10-Methylenetetrahydrofolate + NADP+ <=> 5,10-Methenyltetrahydrofolate + NADPH (R01220, EC 1.5.1.5). Catalysed by methylenetetrahydrofolate dehydrogenase (NADP+) / methenyltetrahydrofolate cyclohydrolase: CHL1_002847.
6. 5,10-Methylenetetrahydrofolate => 5-Methyltetrahydrofolate. 5-Methyltetrahydrofolate + NAD+ <=> 5,10-Methylenetetrahydrofolate + NADH + H+ (R07168, EC 1.5.1.54). Catalysed by methylenetetrahydrofolate reductase (NADH): CHL1_001318, CHL1_002844.
7. CO + 5-Methyltetrahydrofolate => Tetrahydrofolate + Acetyl-CoA. 5-Methyltetrahydrofolate + Co(I) corrinoid protein + H+ <=> Methyl-Co(III) corrinoid protein + Tetrahydrofolate (R02289, EC 2.1.1.258, 2.1.1.378). Catalysed by 5-methyltetrahydrofolate corrinoid/iron sulfur protein methyltransferase: CHL1_000721, CHL1_001163, CHL1_001288, CHL1_001470, CHL1_002433, CHL1_002704, CHL1_002854, CHL1_003243; [methyl-Co(III) glycine betaine-specific corrinoid protein]---tetrahydrofolate methyltransferase: CHL1_003005. Then: Acetyl-CoA + Co(I) corrinoid protein + H+ <=> CO + Methyl-Co(III) corrinoid protein + CoA (R08433, EC 2.3.1.169). Catalysed by acetyl-CoA synthase: cdhC (CHL1_001322), cdhC (CHL1_002701). Alternatively: Tetrahydrofolate + Acetyl-CoA <=> 5-Methyltetrahydrofolate + CoA + CO (R10243, EC 2.1.1.258, 2.3.1.169). Catalysed by acetyl-CoA decarbonylase/synthase, CODH/ACS complex subunit delta: CHL1_002706; acetyl-CoA decarbonylase/synthase, CODH/ACS complex subunit gamma: CHL1_002705; acetyl-CoA synthase: cdhC; 5-methyltetrahydrofolate corrinoid/iron sulfur protein methyltransferase: CHL1_000721, CHL1_001163, CHL1_001288, CHL1_001470, CHL1_002433, CHL1_002704, CHL1_002854, CHL1_003243.

## Phosphate acetyltransferase-acetate kinase pathway, acetyl-CoA => acetate (module M00579, complete in this genome)
1. Acetyl-CoA <=> Acetyl phosphate. Acetyl-CoA + Orthophosphate <=> CoA + Acetyl phosphate (R00230, EC 2.3.1.8). Catalysed by putative phosphotransacetylase: CHL1_000945, CHL1_002528.
2. Acetyl phosphate <=> Acetate. ATP + Acetate <=> ADP + Acetyl phosphate (R00315, EC 2.7.2.1). Catalysed by acetate kinase: CHL1_002092.

## Further reactions
Acetyl-CoA => Malonyl-CoA. ATP + Acetyl-CoA + HCO3- <=> ADP + Orthophosphate + Malonyl-CoA (R00742, EC 6.4.1.2). Catalysed by acetyl-CoA carboxylase, biotin carboxylase subunit: accC (CHL1_001812); acetyl-CoA carboxylase carboxyl transferase subunit alpha: CHL1_001814; acetyl-CoA carboxylase carboxyl transferase subunit beta: accD (CHL1_001813); acetyl-CoA carboxylase biotin carboxyl carrier protein: accB (CHL1_001810).
Fumarate <=> (S)-Malate. (S)-Malate <=> Fumarate + H2O (R01082, EC 4.2.1.2). Catalysed by fumarate hydratase subunit alpha: CHL1_002508; fumarate hydratase subunit beta: CHL1_002507.
Acetyl-CoA => Pyruvate. 2 Reduced ferredoxin + Acetyl-CoA + CO2 + 2 H+ <=> 2 Oxidized ferredoxin + Pyruvate + CoA (R01196, EC 1.2.7.1, 1.2.7.11). Catalysed by pyruvate ferredoxin oxidoreductase alpha subunit: porA (CHL1_002290); pyruvate ferredoxin oxidoreductase beta subunit: CHL1_002291; pyruvate ferredoxin oxidoreductase delta subunit: CHL1_002289; pyruvate ferredoxin oxidoreductase gamma subunit: CHL1_002288; 2-oxoglutarate/2-oxoacid ferredoxin oxidoreductase subunit alpha: CHL1_003101; 2-oxoglutarate/2-oxoacid ferredoxin oxidoreductase subunit beta: CHL1_003102; pyruvate-ferredoxin/flavodoxin oxidoreductase: nifJ (CHL1_001098).
Acetyl-CoA => Pyruvate. Pyruvate + CoA + Oxidized flavodoxin <=> Acetyl-CoA + CO2 + Reduced flavodoxin (R10866, EC 1.2.8.1). Catalysed by pyruvate-ferredoxin/flavodoxin oxidoreductase: nifJ.
Pyruvate => Phosphoenolpyruvate. ATP + Pyruvate + Orthophosphate <=> AMP + Phosphoenolpyruvate + Diphosphate (R00206, EC 2.7.9.1). Catalysed by pyruvate, orthophosphate dikinase: ppdK (CHL1_002495).
Pyruvate => Oxaloacetate. ATP + Pyruvate + HCO3- <=> ADP + Orthophosphate + Oxaloacetate (R00344, EC 6.4.1.1). Catalysed by pyruvate carboxylase: CHL1_000923.
Succinyl-CoA => 2-Oxoglutarate. 2 Reduced ferredoxin + Succinyl-CoA + CO2 + 2 H+ <=> 2 Oxidized ferredoxin + 2-Oxoglutarate + CoA (R01197, EC 1.2.7.11, 1.2.7.3). Catalysed by 2-oxoglutarate/2-oxoacid ferredoxin oxidoreductase subunit alpha: CHL1_003101; 2-oxoglutarate/2-oxoacid ferredoxin oxidoreductase subunit beta: CHL1_003102.
Isocitrate => cis-Aconitate. Isocitrate <=> cis-Aconitate + H2O (R01900, EC 4.2.1.3). Catalysed by aconitate hydratase: CHL1_000323.
cis-Aconitate => Citrate. Citrate <=> cis-Aconitate + H2O (R01325, EC 4.2.1.3). Catalysed by aconitate hydratase: CHL1_000323.

## Other genes on the map
CHL1_002845: methylenetetrahydrofolate reductase (NADH) small subunit [K25007]
rsxC (CHL1_002846): ion-translocating oxidoreductase complex subunit C [K25008; EC 7.-.-.-]

## Modules complete in this genome
Reductive acetyl-CoA pathway (Wood-Ljungdahl pathway) (M00377)
Phosphate acetyltransferase-acetate kinase pathway, acetyl-CoA => acetate (M00579)
